Pathway: Ubiquinone and other terpenoid-quinone biosynthesis - Caulobacter segnis
KEGG pathway cse00130
Organism: Caulobacter segnis (Prokaryotes > Bacteria > Alphaproteobacteria > Caulobacter)
Genes are placed on KEGG's reference pathway by orthology. The organism may not use every step.
Class: Metabolism > Metabolism of cofactors and vitamins

Ubiquinone biosynthesis, prokaryotes, chorismate (+ polyprenyl-PP) => ubiquinol (module M00117, partly present):
Step 1: Chorismate <=> 4-Hydroxybenzoate. Reaction R01302. No gene is listed for this step.
Step 2: 4-Hydroxybenzoate + all-trans-Polyprenyl diphosphate => 4-Hydroxy-3-polyprenylbenzoate. all-trans-Polyprenyl diphosphate + 4-Hydroxybenzoate <=> 4-Hydroxy-3-polyprenylbenzoate + Diphosphate (R05000, EC 2.5.1.39). Catalysed by 4-hydroxybenzoate polyprenyltransferase: Cseg_0263.
Step 3: 4-Hydroxy-3-polyprenylbenzoate => 2-Polyprenylphenol. 2-Polyprenylphenol + CO2 <=> 4-Hydroxy-3-polyprenylbenzoate (R04985, EC 4.1.1.98). Catalysed by 4-hydroxy-3-polyprenylbenzoate decarboxylase: Cseg_3843; flavin prenyltransferase: Cseg_0631.
Step 4: 2-Polyprenylphenol => 2-Polyprenyl-6-hydroxyphenol. Reaction R08768. No gene is listed for this step.
Step 5: 2-Polyprenyl-6-hydroxyphenol => 2-Polyprenyl-6-methoxyphenol. 2-Polyprenyl-6-hydroxyphenol + S-Adenosyl-L-methionine <=> 2-Polyprenyl-6-methoxyphenol + S-Adenosyl-L-homocysteine (R08769, EC 2.1.1.222). Catalysed by 2-polyprenyl-6-hydroxyphenyl methylase / 3-demethylubiquinone-9 3-methyltransferase: Cseg_0893.
Step 6: 2-Polyprenyl-6-methoxyphenol => 2-Methoxy-6-all-trans-polyprenyl-1,4-benzoquinol. 2-Polyprenyl-6-methoxyphenol + Oxygen <=> 2-Methoxy-6-all-trans-polyprenyl-1,4-benzoquinol + H2O (R12658, EC 1.14.13.-). Catalysed by 2-octaprenyl-6-methoxyphenol hydroxylase: Cseg_0106.
Step 7: 2-Methoxy-6-all-trans-polyprenyl-1,4-benzoquinol => 5-Methoxy-2-methyl-3-(all-trans-polyprenyl)benzene-1,4-diol. S-Adenosyl-L-methionine + 2-Methoxy-6-all-trans-polyprenyl-1,4-benzoquinol <=> S-Adenosyl-L-homocysteine + 5-Methoxy-2-methyl-3-(all-trans-polyprenyl)benzene-1,4-diol (R09737, EC 2.1.1.201). Catalysed by demethylmenaquinone methyltransferase / 2-methoxy-6-polyprenyl-1,4-benzoquinol methylase: Cseg_4157.
Step 8: 5-Methoxy-2-methyl-3-(all-trans-polyprenyl)benzene-1,4-diol => 3-Demethylubiquinol. 5-Methoxy-2-methyl-3-(all-trans-polyprenyl)benzene-1,4-diol + Reduced acceptor + Oxygen <=> 3-Demethylubiquinol + Acceptor + H2O (R12067, EC 1.14.99.60). Catalysed by 3-demethoxyubiquinol 3-hydroxylase: Cseg_2847.
Step 9: 3-Demethylubiquinol => Ubiquinol. S-Adenosyl-L-methionine + 3-Demethylubiquinol <=> S-Adenosyl-L-homocysteine + Ubiquinol (R12657, EC 2.1.1.64). Catalysed by 2-polyprenyl-6-hydroxyphenyl methylase / 3-demethylubiquinone-9 3-methyltransferase: Cseg_0893.

Further reactions:
  Demethylmenaquinol => Menaquinol. Demethylmenaquinol + S-Adenosyl-L-methionine <=> Menaquinol + S-Adenosyl-L-homocysteine (R09736, EC 2.1.1.163). Catalysed by demethylmenaquinone methyltransferase / 2-methoxy-6-polyprenyl-1,4-benzoquinol methylase: Cseg_4157.
  Phylloquinone => Phylloquinol. Phylloquinone + NADH + H+ <=> Phylloquinol + NAD+ (R03816, EC 1.6.5.2). Catalysed by NAD(P)H dehydrogenase (quinone): Cseg_0130, Cseg_1951; NAD(P)H dehydrogenase (quinone): Cseg_0327.
  Links 2-Polyprenyl-3-methyl-6-methoxy-1,4-benzoquinone and 2-Polyprenyl-3-methyl-5-hydroxy-6-methoxy-1,4-benzoquinone. 2-Polyprenyl-3-methyl-6-methoxy-1,4-benzoquinone + Reduced acceptor + Oxygen <=> 2-Polyprenyl-3-methyl-5-hydroxy-6-methoxy-1,4-benzoquinone + Acceptor + H2O (R08775, EC 1.14.13.-). Catalysed by 3-demethoxyubiquinol 3-hydroxylase: Cseg_2847.
  Menaquinone => Menaquinol. Menaquinone + H+ + NADH <=> Menaquinol + NAD+ (R02964, EC 1.6.5.2). Catalysed by NAD(P)H dehydrogenase (quinone): Cseg_0130, Cseg_1951; NAD(P)H dehydrogenase (quinone): Cseg_0327.
  3-(4-Hydroxyphenyl)pyruvate => Homogentisate. 3-(4-Hydroxyphenyl)pyruvate + Oxygen <=> Homogentisate + CO2 (R02521, EC 1.13.11.27). Catalysed by 4-hydroxyphenylpyruvate dioxygenase: Cseg_1156.
  2-Polyprenyl-6-methoxyphenol + Oxygen <=> 2-Polyprenyl-6-methoxy-1,4-benzoquinone + H2O (R08773, EC 1.14.13.-). Catalysed by 2-octaprenyl-6-methoxyphenol hydroxylase: Cseg_0106.
  2-Polyprenyl-6-methoxy-1,4-benzoquinone + S-Adenosyl-L-methionine <=> 2-Polyprenyl-3-methyl-6-methoxy-1,4-benzoquinone + S-Adenosyl-L-homocysteine (R08774). Catalysed by demethylmenaquinone methyltransferase / 2-methoxy-6-polyprenyl-1,4-benzoquinol methylase: Cseg_4157.
